Glycolysis in Proteiniphilum saccharofermentans M36

Genome GCF_900095135.1 (Bacteroidota); 12 of 18 orthologous groups present.

- Pgi, Glucose-6-phosphate isomerase (COG0166; EC 5.3.1.9): PSM36_RS14885 (WP_076931584.1, 449 aa)
- PfkA, 6-phosphofructokinase, ATP- or PPi-dependent (COG0205; EC 2.7.1.11;EC 2.7.1.90): PSM36_RS01270 (WP_076928447.1, 338 aa), PSM36_RS10510 (WP_076930858.1, 327 aa), PSM36_RS14700 (WP_076931554.1, 552 aa)
- RbsK, 6-phosphofructokinase, ribokinase family (COG0524; EC 2.7.1.11): PSM36_RS01450 (WP_076928473.1, 293 aa), PSM36_RS10740 (WP_076930895.1, 406 aa), PSM36_RS11315 (WP_019540307.1, 308 aa), PSM36_RS14975 (WP_076931597.1, 318 aa), PSM36_RS16755 (WP_076931876.1, 359 aa), PSM36_RS16870 (WP_076931893.1, 345 aa)
- Fba, Fructose bisphosphate aldolase, class II (COG0191; EC 4.1.2.13): PSM36_RS09265 (WP_076930673.1, 330 aa), PSM36_RS14970 (WP_076931596.1, 270 aa)
- FbaB, Fructose bisphosphate aldolase, class IA (COG1830; EC 4.1.2.13): PSM36_RS03165 (WP_076928767.1, 352 aa)
- TpiA, Triosephosphate isomerase (COG0149; EC 5.3.1.1): PSM36_RS11825 (WP_076931064.1, 251 aa)
- GapA, Glyceraldehyde-3-phosphate dehydrogenase (COG0057; EC 1.2.1.12): PSM36_RS07485 (WP_076930345.1, 334 aa)
- Pgk, 3-phosphoglycerate kinase (COG0126; EC 2.7.2.3): PSM36_RS02690 (WP_076928673.1, 419 aa)
- GpmA, Phosphoglycerate mutase, BPG-dependent (COG0588; EC 5.4.2.11): PSM36_RS16585 (WP_076931856.1, 248 aa)
- ApgM, Phosphoglycerate mutase, BPG-independent, archaeal type (COG3635; EC 5.4.2.12): PSM36_RS00385 (WP_076928306.1, 401 aa)
- Eno, Enolase (COG0148; EC 4.2.1.11): PSM36_RS14225 (WP_076931478.1, 427 aa)
- PykF, Pyruvate kinase (COG0469; EC 2.7.1.40): PSM36_RS02835 (WP_076928697.1, 490 aa)
Not found in this genome: Glk (COG0837), Hxk (COG5026), OxdD (COG2140), Pfk2 (COG4809), Fba1 (COG3588), GpmI (COG0696)
